aldoxime degradation

Organism: Solanum tuberosum
Source: PotatoCyc_SGN Gramene table (computationally predicted pathway/genome database)

Reactions in order:
1. E-pyridine-3-aldoxime => 3-cyanopyridine + H2O (EC 4.2.1.-; R312-RXN)
   no enzyme is linked to this step in the database
2. 3-cyanopyridine + H2O => nicotinamide (EC 4.2.1.84; R313-RXN)
   no enzyme is linked to this step in the database
3. nicotinamide + H2O => H+ + ammonia + nicotinate (EC 3.5.1.4; R314-RXN)
   enzyme: AMIDASE, encoded by SGNU297654, SGNU298798, SGNU285327, SGNU283858

Genes (4): SGNU297654, SGNU298798, SGNU285327, SGNU283858

Identifier: P345-PWY
Synonyms: aldoxime metabolism
Pathway class: Aromatic Compound Degradation
Expected taxonomic range: Proteobacteria
Evidence in the reference record: computational
